L-tryptophan biosynthesis in Cryptococcus wingfieldii CBS 7118

Class: Amino-acid biosynthesis. Proteins placed by automatic annotation (unreviewed entries).

Sub-pathway: L-tryptophan from chorismate
Step 4 of 5: indole-3-glycerol-phosphate synthase (EC 4.1.1.48); phosphoribosylanthranilate isomerase (EC 5.3.1.24); anthranilate synthase (EC 4.1.3.27). Genes: L198_00078 (A0A1E3K662)
  1-(2-carboxyphenylamino)-1-deoxy-D-ribulose 5-phosphate + H(+) = (1S,2R)-1-C-(indol-3-yl)glycerol 3-phosphate + CO2 + H2O [RHEA:23476]
  N-(5-phospho-beta-D-ribosyl)anthranilate = 1-(2-carboxyphenylamino)-1-deoxy-D-ribulose 5-phosphate [RHEA:21540]
  chorismate + L-glutamine = anthranilate + pyruvate + L-glutamate + H(+) [RHEA:21732]
Step 5 of 5: tryptophan synthase (EC 4.2.1.20). Genes: L198_03349 (A0A1E3JFR0), L198_01273 (A0A1E3JYR8)
  (1S,2R)-1-C-(indol-3-yl)glycerol 3-phosphate + L-serine = D-glyceraldehyde 3-phosphate + L-tryptophan + H2O [RHEA:10532]
